A KEGG organism pathway
Organism: Geothrix sp. PMB-07 (Prokaryotes > Bacteria > Acidobacteriota > Geothrix)
The steps and any description are KEGG's general ones. This genome's genes are matched to them by orthology.
Only part of this genome's gene assignments is listed here.

## Reactions
- L-Tyrosine <=> 3-(4-Hydroxyphenyl)pyruvate. L-Tyrosine + 2-Oxoglutarate <=> 3-(4-Hydroxyphenyl)pyruvate + L-Glutamate (R00734, EC 2.6.1.1, 2.6.1.57, 2.6.1.9). Catalysed by aspartate aminotransferase: Q9293_12525; histidinol-phosphate aminotransferase: hisC (Q9293_04240), Q9293_10245; aromatic-amino-acid transaminase: Q9293_01760.
- 3-(4-Hydroxyphenyl)pyruvate => Homogentisate. 3-(4-Hydroxyphenyl)pyruvate + Oxygen <=> Homogentisate + CO2 (R02521, EC 1.13.11.27). Catalysed by 4-hydroxyphenylpyruvate dioxygenase: hppD (Q9293_02395), hppD (Q9293_16050).
- 3,4-Dihydroxy-L-phenylalanine => Dopamine. 3,4-Dihydroxy-L-phenylalanine <=> Dopamine + CO2 (R02080, EC 4.1.1.28). Catalysed by aromatic-L-amino-acid/L-tryptophan decarboxylase: Q9293_12505.
- L-Tyrosine <=> Phenol. L-Tyrosine + H2O <=> Phenol + Pyruvate + Ammonia (R00728, EC 4.1.99.2). Catalysed by tyrosine phenol-lyase: Q9293_13855.
- L-Tyrosine => Tyramine. L-Tyrosine <=> Tyramine + CO2 (R00736, EC 4.1.1.28). Catalysed by aromatic-L-amino-acid/L-tryptophan decarboxylase: Q9293_12505.

This pathway is Tyrosine metabolism - Geothrix sp. PMB-07.
KEGG pathway gep00350
Class: Metabolism > Amino acid metabolism
